Organism: Quercus lobata
Source: MapMan bin assignment (PLAZA 5.0)

Genes assigned to this bin (9):
- LOC115950314 (DNA-directed RNA polymerase II subunit RPB1-like protein)
- LOC115958019 (precursor of CEP9-like)
- QL06p042046
- QL06p042091
- QL06p042132
- QL06p042177
- QL06p042201
- QL12p003438
- QL12p003492

MapMan bin: Nutrient uptake > nitrogen assimilation > systemic nitrogen signalling > signalling polypeptide (CEP)
Identifier: 25.1.1.1
Parent bin: Nutrient uptake > nitrogen assimilation > systemic nitrogen signalling
